Poly(ribitol phosphate) teichoic acid biosynthesis in Streptococcus infantis ATCC 700779

Class: Cell wall biogenesis. Proteins placed by automatic annotation (unreviewed entries).

Member: D-ribitol-5-phosphate cytidylyltransferase (EC 2.7.7.40). Genes: tarI (HMPREF9423_0776, E8JZW3)
  D-ribitol 5-phosphate + CTP + H(+) = CDP-L-ribitol + diphosphate [RHEA:12456]
Member: ribitol-5-phosphate 2-dehydrogenase (NADP(+)) (EC 1.1.1.405). Genes: tarJ (HMPREF9423_0777, E8JZW4)
  D-ribitol 5-phosphate + NADP(+) = D-ribulose 5-phosphate + NADPH + H(+) [RHEA:19921]
